EMBL GEMs Novosphingobium resinovorum SA1: Glycolysis
Organism: Novosphingobium resinovorum SA1
3 reactions and 1 gene.
The model file names no subsystems; reactions are grouped by the subsystem or pathway that their identifiers have in BiGG, VMH, KEGG or MetaCyc, so a group may be only a fragment of its pathway.

1. Dehydrogluconokinase (2DHGLCK), EC 2.7.1.13
   ATP + 2 H+ + 2-Dehydro-D-gluconate → ADP + 6-Phospho-2-dehydro-D-gluconate  (cytosol)

2. Phosphogluconate 2 dehydrogenase (PGLCNDH), EC 1.1.1.43
   NADPH + 6-Phospho-2-dehydro-D-gluconate ⇌ 6-Phospho-D-gluconate + 2 H+ + NADP+  (cytosol)
   Genes: BES08_RS03045 [WP_036522889_1]

3. GADktpp, EC 1.1.99.3
   FAD [cytosol] + D-Gluconate [periplasm] ⇌ FADH2 [cytosol] + 2-Dehydro-D-gluconate [periplasm]